A KEGG organism pathway
Organism: Azospirillum lipoferum (Prokaryotes > Bacteria > Alphaproteobacteria > Azospirillum)
Projected from a reference pathway through KEGG orthologs, so not all of it need apply to this organism.

Reactions:
* Links (S)-3-Sulfolactate and 3-Sulfopyruvate. (S)-3-Sulfolactate + NAD+ <=> 3-Sulfopyruvate + NADH + H+ (R05693, EC 1.1.1.310). Catalysed by (S)-sulfolactate dehydrogenase: AZOLI_0344.
* (2R)-3-Sulfolactate <=> 3-Sulfopyruvate. (2R)-3-Sulfolactate + NAD+ <=> 3-Sulfopyruvate + NADH + H+ (R07136, EC 1.1.1.37). Catalysed by malate dehydrogenase: mdh (AZOLI_0207).

The pathway described above: Sulfoquinovose metabolism - Azospirillum lipoferum
KEGG pathway ali00566
